Organism: Maioricimonas rarisocia. Proteins placed by automatic annotation (unreviewed entries).

Sub-pathway: dimethylallyl diphosphate from (2E)-4-hydroxy-3-methylbutenyl diphosphate
Step 1 of 1: 4-hydroxy-3-methylbut-2-enyl diphosphate reductase (EC 1.17.7.4). Genes: ispH (Mal4_53750, A0A517ZEU5)
  dimethylallyl diphosphate + 2 oxidized [2Fe-2S]-[ferredoxin] + H2O = (2E)-4-hydroxy-3-methylbut-2-enyl diphosphate + 2 reduced [2Fe-2S]-[ferredoxin] + 2 H(+) [RHEA:24825]
  isopentenyl diphosphate + 2 oxidized [2Fe-2S]-[ferredoxin] + H2O = (2E)-4-hydroxy-3-methylbut-2-enyl diphosphate + 2 reduced [2Fe-2S]-[ferredoxin] + 2 H(+) [RHEA:24488]

Pathway: dimethylallyl diphosphate biosynthesis (isoprenoid biosynthesis) in Maioricimonas rarisocia.
